Organism: SAR86 cluster bacterium SAR86E. Proteins placed by automatic annotation (unreviewed entries).

Sub-pathway: (S)-malate from fumarate
Step 1 of 1: fumarate hydratase (EC 4.2.1.2). Genes: fumC (B273_0577, K6FB66)
  (S)-malate = fumarate + H2O [RHEA:12460]

Sub-pathway: isocitrate from oxaloacetate
Step 1 of 2: citrate synthase (unknown stereospecificity) (EC 2.3.3.16); citrate (Si)-synthase (EC 2.3.3.1); 2-methylcitrate synthase (EC 2.3.3.5). Genes: B273_0534 (K6FBP2)
  oxaloacetate + acetyl-CoA + H2O = citrate + CoA + H(+) [RHEA:16845]
  propanoyl-CoA + oxaloacetate + H2O = (2S,3S)-2-methylcitrate + CoA + H(+) [RHEA:23780]
Step 2 of 2: aconitate hydratase (EC 4.2.1.3); 2-methylisocitrate dehydratase (EC 4.2.1.99). Genes: acnB (B273_0516, K6GGQ9)
  citrate = D-threo-isocitrate [RHEA:10336]
  (2S,3R)-3-hydroxybutane-1,2,3-tricarboxylate = 2-methyl-cis-aconitate + H2O [RHEA:17941]

Pathway: tricarboxylic acid cycle (carbohydrate metabolism) in SAR86 cluster bacterium SAR86E.
